A KEGG organism pathway
Organism: Frondihabitans sucicola (Prokaryotes > Bacteria > Actinomycetota > Frondihabitans)
Genes are placed on KEGG's reference pathway by orthology. The organism may not use every step.

Reactions:
- Methylphosphonate => alpha-D-Ribose 1-methylphosphonate 5-triphosphate. ATP + Methylphosphonate <=> alpha-D-Ribose 1-methylphosphonate 5-triphosphate + Adenine (R10185, EC 2.7.8.37). Catalysed by alpha-D-ribose 1-methylphosphonate 5-triphosphate synthase subunit PhnL: GCM10025867_36680; alpha-D-ribose 1-methylphosphonate 5-triphosphate synthase subunit PhnI: phnI (GCM10025867_36650); alpha-D-ribose 1-methylphosphonate 5-triphosphate synthase subunit PhnH: phnH (GCM10025867_36640); alpha-D-ribose 1-methylphosphonate 5-triphosphate synthase subunit PhnG: GCM10025867_36630.
- alpha-D-Ribose 1-methylphosphonate 5-triphosphate => alpha-D-Ribose 1-methylphosphonate 5-phosphate. alpha-D-Ribose 1-methylphosphonate 5-triphosphate + H2O <=> alpha-D-Ribose 1-methylphosphonate 5-phosphate + Diphosphate (R10186, EC 3.6.1.63). Catalysed by alpha-D-ribose 1-methylphosphonate 5-triphosphate diphosphatase: GCM10025867_36700.
- alpha-D-Ribose 1-methylphosphonate 5-phosphate => Methane + alpha-D-Ribose 1,2-cyclic phosphate 5-phosphate. alpha-D-Ribose 1-methylphosphonate 5-phosphate + S-Adenosyl-L-methionine + Reduced acceptor <=> alpha-D-Ribose 1,2-cyclic phosphate 5-phosphate + Methane + L-Methionine + 5'-Deoxyadenosine + Acceptor (R10204, EC 4.7.1.1). Catalysed by alpha-D-ribose 1-methylphosphonate 5-phosphate C-P lyase: phnJ (GCM10025867_36660).

This pathway is Phosphonate and phosphinate metabolism - Frondihabitans sucicola.
KEGG pathway fsb00440
Class: Metabolism > Metabolism of other amino acids
